Pathway: Pantothenate and CoA biosynthesis - Citrobacter koseri
KEGG pathway cko00770
Organism: Citrobacter koseri (Prokaryotes > Bacteria > Enterobacteria > Citrobacter)
Projected from a reference pathway through KEGG orthologs, so not all of it need apply to this organism.
Class: Metabolism > Metabolism of cofactors and vitamins

Pantothenate biosynthesis, valine/L-aspartate => pantothenate (module M00119, complete in this genome)
(1) L-Valine <=> 3-Methyl-2-oxobutanoic acid. L-Valine + 2-Oxoglutarate <=> 3-Methyl-2-oxobutanoic acid + L-Glutamate (R01214, EC 2.6.1.42). Catalysed by branched-chain amino acid aminotransferase: CKO_00109.
(2) 3-Methyl-2-oxobutanoic acid => 2-Dehydropantoate. 5,10-Methylenetetrahydrofolate + 3-Methyl-2-oxobutanoic acid + H2O <=> Tetrahydrofolate + 2-Dehydropantoate (R01226, EC 2.1.2.11). Catalysed by 3-methyl-2-oxobutanoate hydroxymethyltransferase: CKO_03228.
(3) 2-Dehydropantoate <=> (R)-Pantoate. (R)-Pantoate + NADP+ <=> 2-Dehydropantoate + NADPH + H+ (R02472, EC 1.1.1.169). Catalysed by 2-dehydropantoate 2-reductase: CKO_02736.
(4) New starting compound: L-Aspartate => beta-Alanine. L-Aspartate <=> beta-Alanine + CO2 (R00489, EC 4.1.1.11). Catalysed by aspartate 1-decarboxylase: CKO_03230.
(5) (R)-Pantoate + beta-Alanine => Pantothenate. ATP + (R)-Pantoate + beta-Alanine <=> AMP + Diphosphate + Pantothenate (R02473, EC 6.3.2.1). Catalysed by pantoate--beta-alanine ligase: CKO_03229.

Coenzyme A biosynthesis, pantothenate => CoA (module M00120, complete in this genome)
(1) Pantothenate => D-4'-Phosphopantothenate. ATP + Pantothenate <=> ADP + D-4'-Phosphopantothenate (R03018, EC 2.7.1.33). Catalysed by type I pantothenate kinase: CKO_03017.
(2) D-4'-Phosphopantothenate => (R)-4'-Phosphopantothenoyl-L-cysteine. CTP + D-4'-Phosphopantothenate + L-Cysteine <=> CMP + Diphosphate + (R)-4'-Phosphopantothenoyl-L-cysteine (R04231, EC 6.3.2.5). Catalysed by phosphopantothenoylcysteine decarboxylase / phosphopantothenate---cysteine ligase: CKO_05096.
(3) (R)-4'-Phosphopantothenoyl-L-cysteine => Pantetheine 4'-phosphate. (R)-4'-Phosphopantothenoyl-L-cysteine <=> Pantetheine 4'-phosphate + CO2 (R03269, EC 4.1.1.36). Catalysed by phosphopantothenoylcysteine decarboxylase / phosphopantothenate---cysteine ligase: CKO_05096.
(4) Pantetheine 4'-phosphate <=> Dephospho-CoA. ATP + Pantetheine 4'-phosphate <=> Diphosphate + Dephospho-CoA (R03035, EC 2.7.7.3). Catalysed by pantetheine-phosphate adenylyltransferase: CKO_05091.
(5) Dephospho-CoA => CoA. ATP + Dephospho-CoA <=> ADP + CoA (R00130, EC 2.7.1.24). Catalysed by dephospho-CoA kinase: CKO_03273.

Further reactions
* Pantetheine 4'-phosphate <=> Dephospho-CoA. Dephospho-CoA + H2O <=> Pantetheine 4'-phosphate + AMP (R03036, EC 3.6.1.9). Catalysed by nucleoside triphosphate diphosphatase: CKO_04136.
* CoA + Apo-[acyl-carrier protein] => Acyl-carrier protein + Adenosine 3',5'-bisphosphate. CoA + Apo-[acyl-carrier protein] <=> Adenosine 3',5'-bisphosphate + Acyl-carrier protein (R01625, EC 2.7.8.7, 2.7.8.-). Catalysed by holo-[acyl-carrier protein] synthase: CKO_00219; 4'-phosphopantetheinyl transferase: CKO_00857, CKO_04925.
* Acyl-carrier protein => Pantetheine 4'-phosphate + Apo-[acyl-carrier protein]. Acyl-carrier protein + H2O <=> Pantetheine 4'-phosphate + Apo-[acyl-carrier protein] (R01623, EC 3.1.4.14). Catalysed by acyl carrier protein phosphodiesterase: CKO_02757.
* Pyruvate => (S)-2-Acetolactate. (S)-2-Acetolactate + CO2 <=> 2 Pyruvate (R00226, EC 2.2.1.6). Catalysed by acetolactate synthase I/II/III large subunit: CKO_00013, CKO_00107, CKO_03301; acetolactate synthase I/III small subunit: CKO_00011, CKO_03300; acetolactate synthase II small subunit: CKO_00108.
* (S)-2-Acetolactate => (R)-2,3-Dihydroxy-3-methylbutanoate. (R)-2,3-Dihydroxy-3-methylbutanoate + NADP+ <=> (S)-2-Acetolactate + NADPH + H+ (R04439, EC 1.1.1.86). Catalysed by ketol-acid reductoisomerase: CKO_00113.
* (R)-2,3-Dihydroxy-3-methylbutanoate => 3-Methyl-2-oxobutanoic acid. (R)-2,3-Dihydroxy-3-methylbutanoate <=> 3-Methyl-2-oxobutanoic acid + H2O (R04441, EC 4.2.1.9). Catalysed by dihydroxy-acid dehydratase: CKO_00110.
* 3-Ureidopropionate => beta-Alanine. 3-Ureidopropionate + H2O <=> beta-Alanine + CO2 + Ammonia (R00905, EC 3.5.1.6). Catalysed by beta-ureidopropionase / N-carbamoyl-L-amino-acid hydrolase: CKO_02939.
* Pantetheine => Pantetheine 4'-phosphate. ATP + Pantetheine <=> ADP + Pantetheine 4'-phosphate (R02971, EC 2.7.1.33). Catalysed by type I pantothenate kinase: CKO_03017.
* N-((R)-Pantothenoyl)-L-cysteine => (R)-4'-Phosphopantothenoyl-L-cysteine. ATP + N-((R)-Pantothenoyl)-L-cysteine <=> ADP + (R)-4'-Phosphopantothenoyl-L-cysteine (R04391, EC 2.7.1.33). Catalysed by type I pantothenate kinase: CKO_03017.

Modules complete in this genome
* Valine/isoleucine biosynthesis, pyruvate => valine / 2-oxobutanoate => isoleucine (M00019)
* Pantothenate biosynthesis, valine/L-aspartate => pantothenate (M00119)
* Coenzyme A biosynthesis, pantothenate => CoA (M00120)
